DTMP biosynthesis via salvage pathway in Eleutherodactylus coqui

Class: Pyrimidine metabolism. Proteins placed by automatic annotation (unreviewed entries).

Sub-pathway: dTMP from thymine
Step 1 of 2: thymidine phosphorylase (EC 2.4.2.4); pyrimidine-nucleoside phosphorylase (EC 2.4.2.2). Genes: GDO78_005603 (A0A8J6FN97)
  thymidine + phosphate = 2-deoxy-alpha-D-ribose 1-phosphate + thymine [RHEA:16037]
